Fatty acid beta-oxidation in Psychrobacter piechaudii

Class: Lipid metabolism. Proteins placed by automatic annotation (unreviewed entries).

Member: enoyl-CoA hydratase (EC 4.2.1.17); 3-hydroxyacyl-CoA dehydrogenase (EC 1.1.1.35); 3-hydroxybutyryl-CoA epimerase (EC 5.1.2.3); Delta(3)-Delta(2)-enoyl-CoA isomerase (EC 5.3.3.8). Genes: fadB (A1232T_00809, A0A1R4GNC0)
  a (3S)-3-hydroxyacyl-CoA = a (2E)-enoyl-CoA + H2O [RHEA:16105]
  a (3S)-3-hydroxyacyl-CoA + NAD(+) = a 3-oxoacyl-CoA + NADH + H(+) [RHEA:22432]
  a 4-saturated-(3S)-3-hydroxyacyl-CoA = a (3E)-enoyl-CoA + H2O [RHEA:20724]
  (3S)-3-hydroxybutanoyl-CoA = (3R)-3-hydroxybutanoyl-CoA [RHEA:21760]
  a (3E)-enoyl-CoA = a 4-saturated (2E)-enoyl-CoA [RHEA:45228]
  a (3Z)-enoyl-CoA = a 4-saturated (2E)-enoyl-CoA [RHEA:45900]
Member: long-chain-acyl-CoA dehydrogenase (EC 1.3.8.8); medium-chain acyl-CoA dehydrogenase (EC 1.3.8.7). Genes: fadE (A1232T_00661, A0A1R4GKQ7)
  a long-chain 2,3-saturated fatty acyl-CoA + oxidized [electron-transfer flavoprotein] + H(+) = a long-chain (2E)-enoyl-CoA + reduced [electron-transfer flavoprotein] [RHEA:17721]
  a medium-chain 2,3-saturated fatty acyl-CoA + oxidized [electron-transfer flavoprotein] + H(+) = a medium-chain (2E)-enoyl-CoA + reduced [electron-transfer flavoprotein] [RHEA:14477]
Member: acetyl-CoA C-acyltransferase (EC 2.3.1.16). Genes: fadA_1 (A1232T_00810, A0A1R4GN76)
  an acyl-CoA + acetyl-CoA = a 3-oxoacyl-CoA + CoA [RHEA:21564]
Member: 3-hydroxyacyl-CoA dehydrogenase (EC 1.1.1.35). Genes: fadJ (A1232T_00995, A0A1R4GQS2)
  a (3S)-3-hydroxyacyl-CoA + NAD(+) = a 3-oxoacyl-CoA + NADH + H(+) [RHEA:22432]
